Gut microbiome atlas model msp_0989: Reactions with no subsystem (part 1 of 3)
Organism: unclassified Coprococcus (metagenomic species pangenome msp_0989)
548 reactions.

- 2 Melitose <=> Sucrose + 1F-alpha-D-Galactosylraffinose in the cytosol. Raffinose:raffinose alpha-D-galactosyltransferase (EC 2.4.1.166), no gene assigned.
- Phosphate + PPi => H2O + Triphosphate in the cytosol. Triphosphate phosphohydrolase (EC 3.6.1.25, 3.6.1.1), no gene assigned.
- ADP + H+ + Triphosphate => ATP + PPi in the cytosol. ATP:polyphosphate phosphotransferase (EC 2.7.4.1), no gene assigned.
- AMP + H+ + Triphosphate <=> ADP + PPi in the cytosol. adenylate kinase (Inorganic triphosphate) (EC 2.7.4.3), no gene assigned.
- NH3 + S-Inosyl-L-homocysteine => H2O + S-Adenosyl-homocysteine + H+ in the cytosol. S-Adenosyl-L-homocysteine aminohydrolase (EC 3.5.4.28), no gene assigned.
- 2 S-Adenosyl-L-methionine + 2 H+ + Uroporphyrin III <=> 2 S-Adenosyl-homocysteine + Sirohydrochlorin in the cytosol. S-Adenosyl-L-methionine:uroporphyrin-III C-methyltransferase (EC 2.1.1.107), no gene assigned.
- 2 S-Adenosyl-L-methionine + Cobalt-precorrin 6B <=> CO2 + 2 S-Adenosyl-homocysteine + H+ + Cobalt-precorrin 8 in the cytosol. precorrin-6Y C5,15-methyltransferase (decarboxylating) (EC 2.1.1.132), no gene assigned.
- 2 S-Adenosyl-L-methionine + UroporphyrinogenIII <=> 2 S-Adenosyl-homocysteine + 4 H+ + Sirohydrochlorin in the cytosol. uroporphyrinogen methyltransferase (EC 2.1.1.107), no gene assigned.
- Fe2+ + Sirohydrochlorin <=> 2 H+ + Siroheme in the cytosol. sirohydrochlorin ferrochelatase, no gene assigned.
- 54.613 H2O + 59.98 ATP + 0.001787 NAD + 4.5e-05 NADH + 0.000335 NADPH + 0.000112 NADP + 0.000168 CoA + 0.01128 NH3 + 0.000223 FAD + 0.000223 Pyridoxal phosphate + 0.000223 S-Adenosyl-L-methionine + 0.000279 Acetyl-CoA + 0.2557 L-Glutamate + 0.000223 Heme + 0.003008 Mn2+ + 0.5953 Glycine + 0.003008 Zn2+ + 0.4991 L-Alanine + 0.2091 GTP + 0.3334 L-Lysine + 0.2342 L-Aspartate + 0.000223 GSH + 0.00376 Sulfate + 0.2874 L-Arginine + 0.1298 CTP + 0.2557 L-Glutamine + 0.2097 L-Serine + 0.000223 TPP + 0.003008 Cu2+ + 0.1493 L-Methionine + 0.1401 UTP + 0.004512 Ca2+ + 0.05523 L-Tryptophan + 0.18 L-Phenylalanine + 0.134 L-Tyrosine + 3.1e-05 Malonyl-CoA + 9.8e-05 Succinyl-CoA + 0.08899 L-Cysteine + 0.000223 Tetrahydrofolate + 0.004512 Cl- + 0.4378 L-Leucine + 0.02481 dATP + 0.03327 Putrescine + 0.0921 L-Histidine + 0.000223 5-10-Methylenetetrahydrofolate + 0.2148 L-Proline + 0.2342 L-Asparagine + 0.003008 Co2+ + 0.4119 L-Valine + 0.2465 L-Threonine + 0.000223 10-Formyltetrahydrofolate + 0.000223 Chorismate + 0.000223 Riboflavin + 0.02561 dGTP + 0.007519 Mg + 0.006744 Spermidine + 0.2823 L-Isoleucine + 0.000223 5-Methyltetrahydrofolate + 0.02561 dCTP + 0.02481 TTP + 0.000223 Siroheme + 5.5e-05 Bactoprenyl diphosphate + 0.006767 Fe2+ + 0.006767 fe3 + 0.001345 two linked disacharide tripeptide murein units (uncrosslinked, middle of chain) + 0.000605 two disacharide linked murein units, tripeptide crosslinked tetrapeptide (A2pm->D-ala) (middle of chain) + 0.005381 two linked disacharide tetrapeptide murein units (uncrosslinked, middle of chain) + 0.005448 two disacharide linked murein units, tetrapeptide corsslinked tetrapeptide (A2pm->D-ala) (middle of chain) + 0.000673 three disacharide linked murein units (tetrapeptide crosslinked tetrapeptide (A2pm->D-ala) & tetrapeptide corsslinked tetrapeptide (A2pm->D-ala)) (middle of chain) => 59.81 ADP + 58.8062 Phosphate + 0.7498 PPi + 59.81 H+ + Biomass in the cytosol. Biomass_Bacteria, no gene assigned.
- H2O + H+ + 2,3-Diaminopropionate => 2 NH3 + Pyruvate in the cytosol. 2,3-Diaminopropionate ammonia-lyase (EC 4.3.1.15), no gene assigned.
- H2O + Cystathionine <=> NH3 + Pyruvate + Homocysteine in the cytosol. Cystathionine L-homocysteine-lyase (deaminating) (EC 4.4.1.8), no gene assigned.
- TPP + ALCTT <=> Pyruvate + 2-Hydroxyethyl-ThPP in the cytosol. 2-Acetolactate pyruvate-lyase (carboxylating) (EC 2.2.1.6), no gene assigned.
- CoA + Pyruvate + Oxidizedferredoxin => CO2 + Acetyl-CoA + H+ + Reducedferredoxin in the cytosol. rxn05938 (EC 1.2.7.1), no gene assigned.
- Acetyl-CoA + Maltose => CoA + Acetyl-maltose in the cytosol. Acetyl-CoA:maltose O-acetyltransferase (EC 2.3.1.79), no gene assigned.
- Acetyl-CoA + Bekanamycin => CoA + H+ + N6'-Acetylkanamycin-B in the cytosol. Acetyl-CoA:kanamycin-B N6'-acetyltransferase (EC 2.3.1.82), no gene assigned.
- CoA + 2-Oxoglutarate + H+ + dTDP-4-acetamido-4,6-dideoxy-D-glucose <=> Acetyl-CoA + L-Glutamate + dTDP-4-oxo-6-deoxy-D-glucose in the cytosol. dTDP-4-acetamido-4,6-dideoxy-D-glucose:2-oxoglutarate (EC 2.6.1.33), no gene assigned.
- Acetyl-CoA + beta-D-Galactoside => CoA + 6-Acetyl-beta-D-galactoside in the cytosol. Acyl-CoA:beta-D-galactoside 6-acetyltransferase (EC 2.3.1.18), no gene assigned.
- Acetyl-CoA + Carboxybiotin-carboxyl-carrier protein => Malonyl-CoA + Holo-[carboxylase] in the cytosol. Acetyl-CoA:carbon-dioxide ligase (ADP-forming) (EC 6.4.1.2), no gene assigned.
- 6 NADPH + Acetyl-CoA + 8 H+ + 3 Malonyl-CoA => 2 H2O + 6 NADP + 4 CoA + 3 CO2 + octanoate in the cytosol. fatty acid synthase (n-C8:0), lumped reaction (EC 2.3.1.85), no gene assigned.
- ATP + H+ + octanoate + ACP <=> PPi + AMP + Octanoyl-ACP in the cytosol. acyl-[acyl-carrier-protein] synthetase  (n-C8:0) (EC 6.2.1.20), no gene assigned.
- ATP + CoA + H+ + octanoate => PPi + AMP + Octanoyl-CoA in the cytosol. fatty-acid-CoA ligase (octanoate transport via vectoral Co-A coupling) (EC 6.2.1.3), no gene assigned.
- 2 NADPH + 3 H+ + Malonyl-CoA + octanoate => H2O + 2 NADP + CoA + CO2 + Decanoate in the cytosol. fatty acid synthase (n-C10:0) (EC 2.3.1.85), no gene assigned.
- ATP + CoA + H+ + Decanoate => PPi + AMP + Decanoyl-CoA in the cytosol. fatty-acid-CoA ligase (decanoate transport via vectoral Co-A coupling) (EC 6.2.1.3), no gene assigned.
- 2 NADPH + 3 H+ + Malonyl-CoA + Decanoate => H2O + 2 NADP + CoA + CO2 + ddca in the cytosol. fatty acid synthase (n-C12:0) (EC 2.3.1.85), no gene assigned.
- ATP + H+ + ddca + 2-Acyl-sn-glycero-3-phosphoethanolamine dodecanoyl => PPi + AMP + phosphatidylethanolamine didodecanoyl in the cytosol. 2-acyl-glycerophospho-ethanolamine acyltransferase (n-C12:0) (EC 2.3.1.40), no gene assigned.
- 2 H+ + phosphatidylserine didodecanoyl <=> CO2 + phosphatidylethanolamine didodecanoyl in the cytosol. Phosphatidylserine decarboxylase (n-C12:0) (EC 4.1.1.65), no gene assigned.
- ATP + H+ + ddca + 2-Acyl-sn-glycero-3-phosphoglycerol dodecanoyl => PPi + AMP + Phosphatidylglycerol didodecanoyl in the cytosol. 2-acyl-glycerophospho-glycerol acyltransferase (n-C12:0) (EC 2.3.1.40), no gene assigned.
- ATP + H+ + ddca + ACP <=> PPi + AMP + Dodecanoyl-ACP in the cytosol. acyl-[acyl-carrier-protein] synthetase  (n-C12:0) (EC 6.2.1.20), no gene assigned.
- Dodecanoyl-ACP + 1-dodecanoyl-sn-glycerol 3-phosphate => ACP + 1,2-didodecanoyl-sn-glycerol 3-phosphate in the cytosol. 1-tetradecanoyl-sn-glycerol 3-phosphate O-acyltransferase (n-C12:0) (EC 2.3.1.51), no gene assigned.
- CoA + Myristoyl-ACP <=> Myristoyl-CoA + ACP in the cytosol. tetradecanoyl-ACP:[acyl-carrier-protein] transferase (EC 2.3.1.1), no gene assigned.
- Glycerol-3-phosphate + 0.1 Palmitoyl-CoA + 0.03 strcoa + 0.03 Myristoyl-CoA + 0.07 fa11coa + 0.17 fa12coa + 0.01 fa1coa + 0.2 fa3coa + 0.34 fa4coa + 0.05 fa6coa <=> CoA + 0.01 1ag3p_BS in the cytosol. G3POA_BS (EC 2.3.1.15), no gene assigned.
- Glycerol-3-phosphate + 0.1 Palmitoyl-CoA + 0.03 strcoa + 0.03 Myristoyl-CoA + 0.07 Iso-C17:0 CoA + 0.17 Anteiso-C17:0 CoA + 0.01 Iso-C14:0 CoA + 0.2 Iso-C15:0 CoA + 0.34 Anteiso-C15:0 CoA + 0.05 Iso-C16:0 CoA <=> CoA + 0.01 1ag3p_BS in the cytosol. glycerol-3-phosphate O-acyltransferase (EC 2.3.1.15), no gene assigned.
- Glycerol-3-phosphate + Myristoyl-CoA => CoA + 1-tetradecanoyl-sn-glycerol 3-phosphate in the cytosol. myristoyl-glycerol-3-phosphate O-acyltransferase (EC 2.3.1.15), no gene assigned.
- Myristoyl-ACP + 1-tetradecanoyl-sn-glycerol 3-phosphate => ACP + 1,2-ditetradecanoyl-sn-glycerol 3-phosphate in the cytosol. 1-tetradecanoyl-sn-glycerol 3-phosphate O-acyltransferase (n-C14:0) (EC 2.3.1.51), no gene assigned.
- ATP + H+ + Myristic acid + ACP <=> PPi + AMP + Myristoyl-ACP in the cytosol. acyl-[acyl-carrier-protein] synthetase (n-C14:0) (EC 6.2.1.20), no gene assigned.
- Glycerol-3-phosphate + Myristoyl-ACP => ACP + 1-tetradecanoyl-sn-glycerol 3-phosphate in the cytosol. glycerol-3-phosphate acyltransferase (C14:0) (EC 2.3.1.15), no gene assigned.
- ATP + H+ + ACP + tetradecenoate <=> PPi + AMP + Tetradecenoyl-ACP in the cytosol. acyl-[acyl-carrier-protein] synthetase  (n-C14:1) (EC 6.2.1.20), no gene assigned.
- Tetradecenoyl-ACP + 1-tetradec-7-enoyl-sn-glycerol 3-phosphate <=> ACP + 1,2-ditetradec-7-enoyl-sn-glycerol 3-phosphate in the cytosol. 1-tetradec-7-enoyl-sn-glycerol 3-phosphate O-acyltransferase (n-C14:1) (EC 2.3.1.51), no gene assigned.
- ATP + H+ + Palmitate + ACP <=> PPi + AMP + Palmitoyl-ACP in the cytosol. acyl-[acyl-carrier-protein] synthetase  (n-C16:0) (EC 6.2.1.20), no gene assigned.
- Palmitoyl-ACP + 1-hexadecanoyl-sn-glycerol 3-phosphate => ACP + 1,2-dihexadecanoyl-sn-glycerol 3-phosphate in the cytosol. 1-hexadecanoyl-sn-glycerol 3-phosphate O-acyltransferase (n-C16:0) (EC 2.3.1.51), no gene assigned.
- ATP + H+ + ACP + hexadecenoate <=> PPi + AMP + Hexadecenoyl-ACP in the cytosol. acyl-[acyl-carrier-protein] synthetase  (n-C16:1) (EC 6.2.1.20), no gene assigned.
- Hexadecenoyl-ACP + 1-hexadec-9-enoyl-sn-glycerol 3-phosphate => ACP + 1,2-dihexadec-9-enoyl-sn-glycerol 3-phosphate in the cytosol. 1-hexadec-7-enoyl-sn-glycerol 3-phosphate O-acyltransferase (n-C16:1) (EC 2.3.1.51), no gene assigned.
- ATP + H+ + ACP + octadecenoate => PPi + AMP + Octadecenoyl-ACP in the cytosol. acyl-[acyl-carrier-protein] synthetase  (n-C18:1) (EC 6.2.1.20), no gene assigned.
- Octadecenoyl-ACP + 1-octadec-11-enoyl-sn-glycerol 3-phosphate <=> ACP + 1,2-dioctadec-11-enoyl-sn-glycerol 3-phosphate in the cytosol. 1-octadec-7-enoyl-sn-glycerol 3-phosphate O-acyltransferase (n-C18:1) (EC 2.3.1.51), no gene assigned.
- Glycerol-3-phosphate + Tetradecenoyl-ACP <=> ACP + 1-tetradec-7-enoyl-sn-glycerol 3-phosphate in the cytosol. glycerol-3-phosphate acyltransferase (C14:1) (EC 2.3.1.15), no gene assigned.
- Glycerol-3-phosphate + Octadecenoyl-ACP <=> ACP + 1-octadec-11-enoyl-sn-glycerol 3-phosphate in the cytosol. glycerol-3-phosphate acyltransferase (C18:1) (EC 2.3.1.15), no gene assigned.
- H2O + 1-octadec-11-enoyl-sn-glycerol 3-phosphate => H+ + Glycerol-3-phosphate + octadecenoate in the cytosol. Lysophospholipase L1 (2-acylglycerophosphotidate, n-C18:1) (periplasm) (EC 3.1.1.5), no gene assigned.
- Glycerol-3-phosphate + Dodecanoyl-ACP => ACP + 1-dodecanoyl-sn-glycerol 3-phosphate in the cytosol. glycerol-3-phosphate acyltransferase (C12:0) (EC 2.3.1.15), no gene assigned.
- H2O + 1-dodecanoyl-sn-glycerol 3-phosphate => H+ + Glycerol-3-phosphate + ddca in the cytosol. Lysophospholipase L1 (2-acylglycerophosphotidate, n-C12:0) (periplasm) (EC 3.1.1.5), no gene assigned.
- Glycerol-3-phosphate + Palmitoyl-ACP => ACP + 1-hexadecanoyl-sn-glycerol 3-phosphate in the cytosol. glycerol-3-phosphate acyltransferase (C16:0) (EC 2.3.1.15), no gene assigned.
- H2O + 1-hexadecanoyl-sn-glycerol 3-phosphate => H+ + Glycerol-3-phosphate + Palmitate in the cytosol. Lysophospholipase L1 (2-acylglycerophosphotidate, n-C16:0) (periplasm) (EC 3.1.1.5), no gene assigned.
- Glycerol-3-phosphate + Hexadecenoyl-ACP => ACP + 1-hexadec-9-enoyl-sn-glycerol 3-phosphate in the cytosol. glycerol-3-phosphate acyltransferase (C16:1) (EC 2.3.1.15), no gene assigned.
- H2O + 1-hexadec-9-enoyl-sn-glycerol 3-phosphate => H+ + Glycerol-3-phosphate + hexadecenoate in the cytosol. Lysophospholipase L1 (2-acylglycerophosphotidate, n-C16:1) (periplasm) (EC 3.1.1.5), no gene assigned.
- Glycerol-3-phosphate + Octadecanoyl-ACP => ACP + 1-octadecanoyl-sn-glycerol 3-phosphate in the cytosol. glycerol-3-phosphate acyltransferase (C18:0) (EC 2.3.1.15), no gene assigned.
- Octadecanoyl-ACP + 1-octadecanoyl-sn-glycerol 3-phosphate => ACP + 1,2-dioctadecanoyl-sn-glycerol 3-phosphate in the cytosol. 1-octadecanoyl-sn-glycerol 3-phosphate O-acyltransferase (n-C18:0) (EC 2.3.1.51), no gene assigned.
- CTP + 1,2-dioctadecanoyl-sn-glycerol 3-phosphate <=> PPi + CDP-1,2-dioctadecanoylglycerol in the cytosol. CDP-diacylglycerol synthetase (n-C18:0) (EC 2.7.7.41), no gene assigned.
- Glycerol-3-phosphate + CDP-1,2-dioctadecanoylglycerol <=> CMP + Phosphatidylglycerophosphate dioctadecanoyl in the cytosol. Phosphatidylglycerol synthase (n-C18:0) (EC 2.7.8.5), no gene assigned.
- L-Serine + CDP-1,2-dioctadecanoylglycerol => CMP + H+ + phosphatidylserine dioctadecanoyl in the cytosol. Phosphatidylserine syntase (n-C18:0) (EC 2.7.8.8), no gene assigned.
- 2 H+ + phosphatidylserine dioctadecanoyl <=> CO2 + phosphatidylethanolamine dioctadecanoyl in the cytosol. Phosphatidylserine decarboxylase (n-C18:0) (EC 4.1.1.65), no gene assigned.
- H2O + 1-octadecanoyl-sn-glycerol 3-phosphate => H+ + Glycerol-3-phosphate + ocdca in the cytosol. Lysophospholipase L1 (2-acylglycerophosphotidate, n-C18:0) (periplasm) (EC 3.1.1.5), no gene assigned.
- Glycerol-3-phosphate + CDP-1,2-didodecanoylglycerol <=> CMP + Phosphatidylglycerophosphate didodecanoyl in the cytosol. Phosphatidylglycerol synthase (n-C12:0) (EC 2.7.8.5), no gene assigned.
- Glycerol-3-phosphate + CDP-1,2-ditetradecanoylglycerol <=> CMP + Phosphatidylglycerophosphate ditetradecanoyl in the cytosol. Phosphatidylglycerol synthase (n-C14:0) (EC 2.7.8.5), no gene assigned.
- Glycerol-3-phosphate + CDP-1,2-ditetradec-7-enoylglycerol <=> CMP + Phosphatidylglycerophosphate ditetradec-7-enoyl in the cytosol. Phosphatidylglycerol synthase (n-C14:1) (EC 2.7.8.5), no gene assigned.
- Glycerol-3-phosphate + CDP-1,2-dihexadecanoylglycerol => CMP + Phosphatidylglycerophosphate dihexadecanoyl in the cytosol. Phosphatidylglycerol synthase (n-C16:0) (EC 2.7.8.5), no gene assigned.
- Glycerol-3-phosphate + CDP-1,2-dihexadec-9-enoylglycerol <=> CMP + Phosphatidylglycerophosphate dihexadec-9-enoyl in the cytosol. Phosphatidylglycerol synthase (n-C16:1) (EC 2.7.8.5), no gene assigned.
- Glycerol-3-phosphate + CDP-1,2-dioctadec-11-enoylglycerol <=> CMP + Phosphatidylglycerophosphate dioctadec-11-enoyl in the cytosol. Phosphatidylglycerol synthase (n-C18:1) (EC 2.7.8.5), no gene assigned.
- Glycerol-3-phosphate + Palmitoyl-CoA => CoA + 1-hexadecanoyl-sn-glycerol 3-phosphate in the cytosol. palmitoyl-glycerol-3-phosphate O-acyltransferase (EC 2.3.1.15), no gene assigned.
- Palmitoyl-CoA + 1-hexadecanoyl-sn-glycerol 3-phosphate => CoA + 1,2-dihexadecanoyl-sn-glycerol 3-phosphate in the cytosol. palmitoyl-1-acylglycerol-3-phosphate O-acyltransferase (EC 2.3.1.51), no gene assigned.
- CTP + 1,2-dihexadecanoyl-sn-glycerol 3-phosphate <=> PPi + CDP-1,2-dihexadecanoylglycerol in the cytosol. CDP-diacylglycerol synthetase (n-C16:0) (EC 2.7.7.41), no gene assigned.
- L-Serine + CDP-1,2-dihexadecanoylglycerol => CMP + H+ + phosphatidylserine dihexadecanoyl in the cytosol. Phosphatidylserine syntase (n-C16:0) (EC 2.7.8.8), no gene assigned.
- 2 H+ + phosphatidylserine dihexadecanoyl <=> CO2 + phosphatidylethanolamine dihexadecanoyl in the cytosol. Phosphatidylserine decarboxylase (n-C16:0) (EC 4.1.1.65), no gene assigned.
- Glycerol-3-phosphate + fa11coa => CoA + 1-isoheptadecanoyl-sn-glycerol 3-phosphate in the cytosol. isoheptadecanoyl-glycerol-3-phosphate O-acyltransferase (EC 2.3.1.15), no gene assigned.
- fa11coa + 1-isoheptadecanoyl-sn-glycerol 3-phosphate => CoA + 1,2-diisoheptadecanoyl-sn-glycerol 3-phosphate in the cytosol. isoheptadecanoyl-1-acylglycerol-3-phosphate O-acyltransferase (EC 2.3.1.51), no gene assigned.
- CTP + 1,2-diisoheptadecanoyl-sn-glycerol 3-phosphate <=> PPi + CDP-1,2-diisoheptadecanoylglycerol in the cytosol. isoheptadecanoyl-phosphatidate cytidylyltransferase (EC 2.7.7.41), no gene assigned.
- L-Serine + CDP-1,2-diisoheptadecanoylglycerol => CMP + H+ + Diisoheptadecanoylphosphatidylserine in the cytosol. isoheptadecanoyl-CDPdiacylglycerol-serine O-phosphatidyltransferase (EC 2.7.8.8), no gene assigned.
- Glycerol-3-phosphate + CDP-1,2-diisoheptadecanoylglycerol => CMP + Diisoheptadecanoylphosphatidylglycerophosphate in the cytosol. isoheptadecanoyl-CDPdiacylglycerol:sn-glycerol-3-phosphate 3-phosphatidyltransferase (EC 2.7.8.5), no gene assigned.
- Glycerol-3-phosphate + fa12coa => CoA + 1-anteisoheptadecanoyl-sn-glycerol 3-phosphate in the cytosol. anteisoheptadecanoyl-glycerol-3-phosphate O-acyltransferase (EC 2.3.1.15), no gene assigned.
- fa12coa + 1-anteisoheptadecanoyl-sn-glycerol 3-phosphate => CoA + 1,2-dianteisoheptadecanoyl-sn-glycerol 3-phosphate in the cytosol. anteisoheptadecanoyl-1-acylglycerol-3-phosphate O-acyltransferase (EC 2.3.1.51), no gene assigned.
- CTP + 1,2-dianteisoheptadecanoyl-sn-glycerol 3-phosphate <=> PPi + CDP-1,2-dianteisoheptadecanoylglycerol in the cytosol. anteisoheptadecanoyl-phosphatidate cytidylyltransferase (EC 2.7.7.41), no gene assigned.
- L-Serine + CDP-1,2-dianteisoheptadecanoylglycerol => CMP + H+ + Dianteisoheptadecanoylphosphatidylserine in the cytosol. anteisoheptadecanoyl-CDPdiacylglycerol-serine O-phosphatidyltransferase (EC 2.7.8.8), no gene assigned.
- Glycerol-3-phosphate + CDP-1,2-dianteisoheptadecanoylglycerol => CMP + Dianteisoheptadecanoylphosphatidylglycerophosphate in the cytosol. anteisoheptadecanoyl-CDPdiacylglycerol:sn-glycerol-3-phosphate 3-phosphatidyltransferase (EC 2.7.8.5), no gene assigned.
- Glycerol-3-phosphate + fa1coa => CoA + 1-isotetradecanoyl-sn-glycerol 3-phosphate in the cytosol. isotetradecanoyl-glycerol-3-phosphate O-acyltransferase (EC 2.3.1.15), no gene assigned.
- fa1coa + 1-isotetradecanoyl-sn-glycerol 3-phosphate => CoA + 1,2-diisotetradecanoyl-sn-glycerol 3-phosphate in the cytosol. isotetradecanoyl-1-acylglycerol-3-phosphate O-acyltransferase (EC 2.3.1.51), no gene assigned.
- CTP + 1,2-diisotetradecanoyl-sn-glycerol 3-phosphate <=> PPi + CDP-1,2-diisotetradecanoylglycerol in the cytosol. isotetradecanoyl-phosphatidate cytidylyltransferase (EC 2.7.7.41), no gene assigned.
- L-Serine + CDP-1,2-diisotetradecanoylglycerol => CMP + H+ + Diisotetradecanoylphosphatidylserine in the cytosol. isotetradecanoyl-CDPdiacylglycerol-serine O-phosphatidyltransferase (EC 2.7.8.8), no gene assigned.
- Glycerol-3-phosphate + CDP-1,2-diisotetradecanoylglycerol => CMP + Diisotetradecanoylphosphatidylglycerophosphate in the cytosol. isotetradecanoyl-CDPdiacylglycerol:sn-glycerol-3-phosphate 3-phosphatidyltransferase (EC 2.7.8.5), no gene assigned.
- Glycerol-3-phosphate + fa3coa => CoA + 1-isopentadecanoyl-sn-glycerol 3-phosphate in the cytosol. isopentadecanoyl-glycerol-3-phosphate O-acyltransferase (EC 2.3.1.15), no gene assigned.
- fa3coa + 1-isopentadecanoyl-sn-glycerol 3-phosphate => CoA + 1,2-diisopentadecanoyl-sn-glycerol 3-phosphate in the cytosol. isopentadecanoyl-1-acylglycerol-3-phosphate O-acyltransferase (EC 2.3.1.51), no gene assigned.
- CTP + 1,2-diisopentadecanoyl-sn-glycerol 3-phosphate <=> PPi + CDP-1,2-diisopentadecanoylglycerol in the cytosol. isopentadecanoyl-phosphatidate cytidylyltransferase (EC 2.7.7.41), no gene assigned.
- L-Serine + CDP-1,2-diisopentadecanoylglycerol => CMP + H+ + Diisopentadecanoylphosphatidylserine in the cytosol. isopentadecanoyl-CDPdiacylglycerol-serine O-phosphatidyltransferase (EC 2.7.8.8), no gene assigned.
- Glycerol-3-phosphate + CDP-1,2-diisopentadecanoylglycerol => CMP + Diisopentadecanoylphosphatidylglycerophosphate in the cytosol. isopentadecanoyl-CDPdiacylglycerol:sn-glycerol-3-phosphate 3-phosphatidyltransferase (EC 2.7.8.5), no gene assigned.
- Glycerol-3-phosphate + fa4coa => CoA + 1-anteisopentadecanoyl-sn-glycerol 3-phosphate in the cytosol. anteisopentadecanoyl-glycerol-3-phosphate O-acyltransferase (EC 2.3.1.15), no gene assigned.
- fa4coa + 1-anteisopentadecanoyl-sn-glycerol 3-phosphate => CoA + 1,2-dianteisopentadecanoyl-sn-glycerol 3-phosphate in the cytosol. anteisopentadecanoyl-1-acylglycerol-3-phosphate O-acyltransferase (EC 2.3.1.51), no gene assigned.
- CTP + 1,2-dianteisopentadecanoyl-sn-glycerol 3-phosphate <=> PPi + CDP-1,2-dianteisopentadecanoylglycerol in the cytosol. anteisopentadecanoyl-phosphatidate cytidylyltransferase (EC 2.7.7.41), no gene assigned.
- L-Serine + CDP-1,2-dianteisopentadecanoylglycerol => CMP + H+ + Dianteisopentadecanoylphosphatidylserine in the cytosol. anteisopentadecanoyl-CDPdiacylglycerol-serine O-phosphatidyltransferase (EC 2.7.8.8), no gene assigned.
- Glycerol-3-phosphate + CDP-1,2-dianteisopentadecanoylglycerol => CMP + Dianteisopentadecanoylphosphatidylglycerophosphate in the cytosol. anteisopentadecanoyl-CDPdiacylglycerol:sn-glycerol-3-phosphate 3-phosphatidyltransferase (EC 2.7.8.5), no gene assigned.
- Glycerol-3-phosphate + fa6coa => CoA + 1-isohexadecanoyl-sn-glycerol 3-phosphate in the cytosol. isohexadecanoyl-glycerol-3-phosphate O-acyltransferase (EC 2.3.1.15), no gene assigned.
- fa6coa + 1-isohexadecanoyl-sn-glycerol 3-phosphate => CoA + 1,2-diisohexadecanoyl-sn-glycerol 3-phosphate in the cytosol. isohexadecanoyl-1-acylglycerol-3-phosphate O-acyltransferase (EC 2.3.1.51), no gene assigned.
- CTP + 1,2-diisohexadecanoyl-sn-glycerol 3-phosphate <=> PPi + CDP-1,2-diisohexadecanoylglycerol in the cytosol. isohexadecanoyl-phosphatidate cytidylyltransferase (EC 2.7.7.41), no gene assigned.
- L-Serine + CDP-1,2-diisohexadecanoylglycerol => CMP + H+ + Diisohexadecanoylphosphatidylserine in the cytosol. isohexadecanoyl-CDPdiacylglycerol-serine O-phosphatidyltransferase (EC 2.7.8.8), no gene assigned.
- Glycerol-3-phosphate + CDP-1,2-diisohexadecanoylglycerol => CMP + Diisohexadecanoylphosphatidylglycerophosphate in the cytosol. isohexadecanoyl-CDPdiacylglycerol:sn-glycerol-3-phosphate 3-phosphatidyltransferase (EC 2.7.8.5), no gene assigned.
- ATP + H+ + ocdca + 2-Acyl-sn-glycero-3-phosphoethanolamine (n-C18:0) => PPi + AMP + phosphatidylethanolamine dioctadecanoyl in the cytosol. 2-acyl-glycerophospho-ethanolamine acyltransferase (n-C18:0) (EC 2.3.1.40), no gene assigned.
- ATP + H+ + ocdca + 2-Acyl-sn-glycero-3-phosphoglycerol octadecanoyl => PPi + AMP + Phosphatidylglycerol dioctadecanoyl in the cytosol. 2-acyl-glycerophospho-glycerol acyltransferase (n-C18:0) (EC 2.3.1.40), no gene assigned.
- ATP + CoA + H+ + ocdca => PPi + AMP + strcoa in the cytosol. fatty-acid-CoA ligase (octadecanoate transport via vectoral Co-A coupling) (EC 6.2.1.3), no gene assigned.
- strcoa + 1-octadecanoyl-sn-glycerol 3-phosphate => CoA + 1,2-dioctadecanoyl-sn-glycerol 3-phosphate in the cytosol. stearoyl-1-acylglycerol-3-phosphate O-acyltransferase (EC 2.3.1.51), no gene assigned.
- 6 NADPH + 9 H+ + 3 Malonyl-CoA + ocdca => 3 H2O + 6 NADP + 3 CoA + 3 CO2 + tetracosanoate in the cytosol. fatty acid synthase (n-C24:0), lumped reaction (EC 2.3.1.85), no gene assigned.
- 2 NADPH + 3 H+ + Malonyl-CoA + tetracosanoate => H2O + 2 NADP + CoA + CO2 + hexacosanoate in the cytosol. fatty acid synthase (n-C26:0) (EC 2.3.1.85), no gene assigned.
- ATP + CoA + H+ + hexacosanoate => PPi + AMP + Hexacosanoyl-CoA in the cytosol. fatty-acid--CoA ligase (n-C26:0), peroxisomal (EC 6.2.1.3), no gene assigned.
- ATP + CoA + H+ + tetracosanoate => PPi + AMP + Lignoceroyl-CoA in the cytosol. fatty-acid--CoA ligase (n-C24:0), peroxisomal (EC 6.2.1.3), no gene assigned.
- ATP + H+ + hexadecenoate + 2-Acyl-sn-glycero-3-phosphoethanolamine hexadec-9-enoyl => PPi + AMP + phosphatidylethanolamine dihexadec-9enoyl in the cytosol. 2-acyl-glycerophospho-ethanolamine acyltransferase (n-C16:1) (EC 2.3.1.40), no gene assigned.
- 2 S-Adenosyl-L-methionine + phosphatidylethanolamine dihexadec-9enoyl => 2 S-Adenosyl-homocysteine + 3 H+ + cyclopropane phosphatidylethanolamine dihexadec-9,10-cyclo-anoyl in the cytosol. cyclopropane fatty acid synthase (Phosphatidylethanolamine, n-C16:0) (EC 2.1.1.79), no gene assigned.
- 2 H+ + phosphatidylserine dihexadec-9-enoyl <=> CO2 + phosphatidylethanolamine dihexadec-9enoyl in the cytosol. Phosphatidylserine decarboxylase (n-C16:1) (EC 4.1.1.65), no gene assigned.
- ATP + H+ + hexadecenoate + 2-Acyl-sn-glycero-3-phosphoglycerol hexadec-9-enoyl => PPi + AMP + Phosphatidylglycerol dihexadec-9-enoyl in the cytosol. 2-acyl-glycerophospho-glycerol acyltransferase (n-C16:1) (EC 2.3.1.40), no gene assigned.
- 2 S-Adenosyl-L-methionine + Phosphatidylglycerol dihexadec-9-enoyl => 2 S-Adenosyl-homocysteine + 2 H+ + cyclopropane phosphatidylglycerol dihexadec-9,10-cyclo-anoyl in the cytosol. cyclopropane fatty acid synthase (Phosphatidylglycerol, n-C16:0) (EC 2.1.1.79), no gene assigned.
- ATP + CoA + H+ + hexadecenoate => PPi + AMP + Hexadecenoyl-CoA in the cytosol. fatty-acid-CoA ligase (hexadecenoate transport via vectoral Co-A coupling) (EC 6.2.1.3), no gene assigned.
- ATP + H+ + Palmitate + 2-Acyl-sn-glycero-3-phosphoethanolamine (n-C16:0) => PPi + AMP + phosphatidylethanolamine dihexadecanoyl in the cytosol. 2-acyl-glycerophospho-ethanolamine acyltransferase (n-C16:0) (EC 2.3.1.40), no gene assigned.
- ATP + H+ + Palmitate + 2-Acyl-sn-glycero-3-phosphoglycerol hexadecanoyl => PPi + AMP + Phosphatidylglycerol dihexadecanoyl in the cytosol. 2-acyl-glycerophospho-glycerol acyltransferase (n-C16:0) (EC 2.3.1.40), no gene assigned.
- 2 NADPH + 3 H+ + Malonyl-CoA + Palmitate => H2O + 2 NADP + CoA + CO2 + ocdca in the cytosol. fatty acid synthase (n-C18:0) (EC 2.3.1.85), no gene assigned.
- ATP + CoA + H+ + ddca => PPi + AMP + Lauroyl-CoA in the cytosol. fatty-acid-CoA ligase (dodecanoate transport via vectoral Co-A coupling) (EC 6.2.1.3), no gene assigned.
- 2 NADPH + 3 H+ + Malonyl-CoA + ddca => H2O + 2 NADP + CoA + CO2 + Myristic acid in the cytosol. fatty acid synthase (n-C14:0) (EC 2.3.1.85), no gene assigned.
- ATP + H+ + Myristic acid + 2-Acyl-sn-glycero-3-phosphoethanolamine tetradecanoyl => PPi + AMP + phosphatidylethanolamine ditetradecanoyl in the cytosol. 2-acyl-glycerophospho-ethanolamine acyltransferase (n-C14:0) (EC 2.3.1.40), no gene assigned.
- 2 H+ + phosphatidylserine ditetradecanoyl <=> CO2 + phosphatidylethanolamine ditetradecanoyl in the cytosol. Phosphatidylserine decarboxylase (n-C14:0) (EC 4.1.1.65), no gene assigned.
- ATP + H+ + Myristic acid + 2-Acyl-sn-glycero-3-phosphoglycerol tetradecanoyl => PPi + AMP + Phosphatidylglycerol ditetradecanoyl in the cytosol. 2-acyl-glycerophospho-glycerol acyltransferase (n-C14:0) (EC 2.3.1.40), no gene assigned.
- 2 NADPH + 3 H+ + Malonyl-CoA + Myristic acid => H2O + 2 NADP + CoA + CO2 + Palmitate in the cytosol. fatty acid synthase (n-C16:0) (EC 2.3.1.85), no gene assigned.
- ATP + H+ + octadecenoate + 2-Acyl-sn-glycero-3-phosphoethanolamine octadec-11-enoyl => PPi + AMP + phosphatidylethanolamine dioctadec-11-enoyl in the cytosol. 2-acyl-glycerophospho-ethanolamine acyltransferase (n-C18:1) (EC 2.3.1.40), no gene assigned.
- 2 S-Adenosyl-L-methionine + phosphatidylethanolamine dioctadec-11-enoyl => 2 S-Adenosyl-homocysteine + 3 H+ + cyclopropane phosphatidylethanolamine dioctadec-11,12-cyclo-anoyl in the cytosol. cyclopropane fatty acid synthase (Phosphatidylethanolamine, n-C18:0) (EC 2.1.1.79), no gene assigned.
- 2 H+ + phosphatidylserine dioctadec-11-enoyl <=> CO2 + phosphatidylethanolamine dioctadec-11-enoyl in the cytosol. Phosphatidylserine decarboxylase (n-C18:1) (EC 4.1.1.65), no gene assigned.
- ATP + H+ + octadecenoate + 2-Acyl-sn-glycero-3-phosphoglycerol octadec-11-enoyl => PPi + AMP + Phosphatidylglycerol dioctadec-11-enoyl in the cytosol. 2-acyl-glycerophospho-glycerol acyltransferase (n-C18:1) (EC 2.3.1.40), no gene assigned.
- 2 S-Adenosyl-L-methionine + Phosphatidylglycerol dioctadec-11-enoyl => 2 S-Adenosyl-homocysteine + 2 H+ + cyclopropane phosphatidylglycerol dioctadec-11,12-cyclo-anoyl in the cytosol. cyclopropane fatty acid synthase (Phosphatidylglycerol, n-C18:0) (EC 2.1.1.79), no gene assigned.
- ATP + CoA + H+ + octadecenoate => PPi + AMP + Octadecenoyl-CoA in the cytosol. fatty-acid-CoA ligase (octadecenoate transport via vectoral Co-A coupling) (EC 6.2.1.3), no gene assigned.
- H2O + 1-tetradec-7-enoyl-sn-glycerol 3-phosphate => H+ + Glycerol-3-phosphate + tetradecenoate in the cytosol. Lysophospholipase L1 (2-acylglycerophosphotidate, n-C14:1) (periplasm) (EC 3.1.1.5), no gene assigned.
- ATP + H+ + tetradecenoate + 2-Acyl-sn-glycero-3-phosphoethanolamine tetradec-7-enoyl => PPi + AMP + phosphatidylethanolamine ditetradec-7-enoyl in the cytosol. 2-acyl-glycerophospho-ethanolamine acyltransferase (n-C14:1) (EC 2.3.1.40), no gene assigned.
- 2 H+ + phosphatidylserine ditetradec-7-enoyl <=> CO2 + phosphatidylethanolamine ditetradec-7-enoyl in the cytosol. Phosphatidylserine decarboxylase (n-C14:1) (EC 4.1.1.65), no gene assigned.
- ATP + H+ + tetradecenoate + 2-Acyl-sn-glycero-3-phosphoglycerol tetradec-7-enoyl => PPi + AMP + Phosphatidylglycerol ditetradec-7-enoyl in the cytosol. 2-acyl-glycerophospho-glycerol acyltransferase (n-C14:1) (EC 2.3.1.40), no gene assigned.
- ATP + CoA + H+ + tetradecenoate => PPi + AMP + Tetradecenoyl-CoA in the cytosol. fatty-acid-CoA ligase (tetradecenoate transport via vectoral Co-A coupling) (EC 6.2.1.3), no gene assigned.
- CTP + 1,2-dioctadec-11-enoyl-sn-glycerol 3-phosphate <=> PPi + CDP-1,2-dioctadec-11-enoylglycerol in the cytosol. CDP-diacylglycerol synthetase (n-C18:1) (EC 2.7.7.41), no gene assigned.
- L-Serine + CDP-1,2-dioctadec-11-enoylglycerol => CMP + H+ + phosphatidylserine dioctadec-11-enoyl in the cytosol. Phosphatidylserine syntase (n-C18:1) (EC 2.7.8.8), no gene assigned.
- H2O + Octadecenoyl-ACP => H+ + ACP + octadecenoate in the cytosol. fatty-acyl-ACP hydrolase (EC 3.1.2.14), no gene assigned.
- CTP + 1,2-dihexadec-9-enoyl-sn-glycerol 3-phosphate <=> PPi + CDP-1,2-dihexadec-9-enoylglycerol in the cytosol. CDP-diacylglycerol synthetase (n-C16:1) (EC 2.7.7.41), no gene assigned.
- L-Serine + CDP-1,2-dihexadec-9-enoylglycerol => CMP + H+ + phosphatidylserine dihexadec-9-enoyl in the cytosol. Phosphatidylserine syntase (n-C16:1) (EC 2.7.8.8), no gene assigned.
- H2O + Hexadecenoyl-ACP => H+ + ACP + hexadecenoate in the cytosol. fatty-acyl-ACP hydrolase (EC 3.1.2.14), no gene assigned.
- CTP + 1,2-ditetradec-7-enoyl-sn-glycerol 3-phosphate <=> PPi + CDP-1,2-ditetradec-7-enoylglycerol in the cytosol. CDP-diacylglycerol synthetase (n-C14:1) (EC 2.7.7.41), no gene assigned.
- L-Serine + CDP-1,2-ditetradec-7-enoylglycerol => CMP + H+ + phosphatidylserine ditetradec-7-enoyl in the cytosol. Phosphatidylserine syntase (n-C14:1) (EC 2.7.8.8), no gene assigned.
- H2O + Tetradecenoyl-ACP => H+ + ACP + tetradecenoate in the cytosol. fatty-acyl-ACP hydrolase (EC 3.1.2.14), no gene assigned.
- H2O + 1-tetradecanoyl-sn-glycerol 3-phosphate => H+ + Glycerol-3-phosphate + Myristic acid in the cytosol. Lysophospholipase L1 (2-acylglycerophosphotidate, n-C14:0) (periplasm) (EC 3.1.1.5), no gene assigned.
- Myristoyl-CoA + 1-tetradecanoyl-sn-glycerol 3-phosphate => CoA + 1,2-ditetradecanoyl-sn-glycerol 3-phosphate in the cytosol. myristoyl-1-acylglycerol-3-phosphate O-acyltransferase (EC 2.3.1.51), no gene assigned.
- CTP + 1,2-ditetradecanoyl-sn-glycerol 3-phosphate <=> PPi + CDP-1,2-ditetradecanoylglycerol in the cytosol. CDP-diacylglycerol synthetase (n-C14:0) (EC 2.7.7.41), no gene assigned.
- L-Serine + CDP-1,2-ditetradecanoylglycerol => CMP + H+ + phosphatidylserine ditetradecanoyl in the cytosol. Phosphatidylserine syntase (n-C14:0) (EC 2.7.8.8), no gene assigned.
- CTP + 1,2-didodecanoyl-sn-glycerol 3-phosphate <=> PPi + CDP-1,2-didodecanoylglycerol in the cytosol. CDP-diacylglycerol synthetase (n-C12:0) (EC 2.7.7.41), no gene assigned.
- L-Serine + CDP-1,2-didodecanoylglycerol => CMP + H+ + phosphatidylserine didodecanoyl in the cytosol. Phosphatidylserine syntase (n-C12:0) (EC 2.7.8.8), no gene assigned.
- ATP + H2CO3 + Holo-[carboxylase] <=> ADP + Phosphate + H+ + Carboxybiotin-carboxyl-carrier protein in the cytosol. biotin-carboxyl-carrier-protein:carbon-dioxide ligase (ADP-forming) (EC 6.3.4.14), no gene assigned.
- Acetyl-CoA + Heparan sulfate alpha-D-glucosaminide <=> CoA + Heparan sulfate N-acetyl-alpha-D-glucosaminide in the cytosol. Acetyl-CoA:heparan-alpha-D-glucosaminide N-acetyltransferase (EC 2.3.1.78), no gene assigned.
- Acetyl-CoA + D-Glucose => CoA + 6-Acetyl-D-glucose in the cytosol. D-glucose O-acetyltransferase (EC 2.3.1.79), no gene assigned.
- Acetyl-CoA + Phosphinothricin <=> CoA + N-Acetylphinothricin in the cytosol. acetyl-CoA:phosphinothricin N-acetyltransferase (EC 2.3.1.183), no gene assigned.
- ATP + L-Glutamate + 10-Formyltetrahydrofolate => ADP + Phosphate + H+ + 10-Formyl-THF-L-glutamate in the cytosol. 10-Formyltetrahydrofolate:L-glutamate ligase (ADP-forming) (EC 6.3.2.12, 6.3.2.17), no gene assigned.
- ATP + L-Glutamate + 10-Formyl-THF-L-glutamate => ADP + Phosphate + H+ + 10-Formyl-THF-polyglutamate in the cytosol. 10-Formyltetrahydrofolyl L-glutamate:L-glutamate gamma-ligase (EC 6.3.2.17), no gene assigned.
- L-Glutamate + Aromatic oxo acid => 2-Oxoglutarate + 3 H+ + Aromatic amino acid in the cytosol. Aromatic-amino-acid:2-oxoglutarate aminotransferase (EC 2.6.1.57), no gene assigned.
- 2-Oxoglutarate + H+ + Lipoamide => CO2 + S-Succinyldihydrolipoamide in the cytosol. 2-oxoglutarate:[dihydrolipoyllysine-residue (EC 1.2.4.2), no gene assigned.
- 2-Oxoglutarate + 4-Hydroxy-L-glutamate <=> L-Glutamate + 4-Hydroxy-2-oxoglutarate in the cytosol. 4-Hydroxy-L-glutamate:2-oxoglutarate aminotransferase (EC 2.6.1.23, 2.6.1.1), no gene assigned.
- 2 L-Glutamate + Oxidizedferredoxin <=> 2-Oxoglutarate + L-Glutamine + 2 H+ + Reducedferredoxin in the cytosol. L-Glutamate:ferredoxin oxidoreductase (transaminating) (EC 1.4.7.1), no gene assigned.
- NADPH + CO2 + 2-Oxoglutarate => NADP + 2 H+ + Oxalosuccinate in the cytosol. Oxalosuccinate:NADP+ oxidoreductase (decarboxylating) (EC 1.1.1.42), no gene assigned.
- CO2 + H+ + Succinyl-CoA + Reducedferredoxin <=> CoA + 2-Oxoglutarate + Oxidizedferredoxin in the cytosol. 2-oxoglutarate synthase (rev) (EC 1.2.7.3), no gene assigned.
- NADH + 2-Oxoglutarate + H+ => NAD + 2-Hydroxyglutarate in the cytosol. rxn11732 (EC 1.1.1.95), no gene assigned.
- 2 Oxidizedferredoxin + H2 => 2 H+ + 2 Reducedferredoxin in the cytosol. Reduced ferredoxin:H+ oxidoreductase (EC 1.12.7.2), no gene assigned.
- NADP + H+ + Reducedferredoxin <=> NADPH + Oxidizedferredoxin in the cytosol. Ferredoxin:NADP+ oxidoreductase (EC 1.18.1.2), no gene assigned.
- CoA + 2-Oxobutyrate + Oxidizedferredoxin <=> CO2 + H+ + Propionyl-CoA + Reducedferredoxin in the cytosol. 2-oxobutanoate:ferredoxin 2-oxidoreductase (CoA-propionylating) (EC 1.2.7.1, 1.2.7.2), no gene assigned.